EMBL GEMs Mycobacterium moriokaense CIP105393: Nucleotide Salvage Pathway
Organism: Mycobacterium moriokaense CIP105393
93 reactions and 70 genes.
The model file names no subsystems; reactions are grouped by the subsystem or pathway that their identifiers have in BiGG, VMH, KEGG or MetaCyc, so a group may be only a fragment of its pathway.

1. Adenosine deaminase (ADA), EC 3.5.4.4
   Adenosine + H+ + H2O → Inosine + Ammonium  (cytosol)
   Genes: WP_083153861.1

2. Inosine hydrolase (INSH), EC 3.2.2.8
   H2O + Inosine → Hypoxanthine + D-Ribose  (cytosol)
   Genes: WP_083154023.1

3. Hypoxanthine dehydrogenase (HXAND), EC 1.17.1.4
   H2O + Hypoxanthine + NAD+ → H+ + NADH + Xanthine  (cytosol)
   Genes: WP_083152784.1 or WP_083153521.1

4. Purine-nucleoside phosphorylase (Xanthosine) (PUNP7), EC 2.4.2.1
   Phosphate + Xanthosine ⇌ Alpha-D-Ribose 1-phosphate + Xanthine  (cytosol)
   Genes: WP_083153845.1

5. Purine-nucleoside phosphorylase (Adenosine) (PUNP1), EC 2.4.2.1
   Adenosine + Phosphate ⇌ Adenine + Alpha-D-Ribose 1-phosphate  (cytosol)
   Genes: WP_083153845.1

6. Adenine deaminase (ADD), EC 3.5.4.2
   Adenine + H+ + H2O → Hypoxanthine + Ammonium  (cytosol)
   Genes: WP_083155206.1

7. Hypoxanthine phosphoribosyltransferase (Hypoxanthine) (HXPRT), EC 2.4.2.8
   Hypoxanthine + 5-Phospho-alpha-D-ribose 1-diphosphate → IMP + Diphosphate  (cytosol)
   Genes: WP_083155165.1 or WP_083157385.1

8. Purine-nucleoside phosphorylase (Inosine) (PUNP5), EC 2.4.2.15
   Inosine + Phosphate ⇌ Hypoxanthine + Alpha-D-Ribose 1-phosphate  (cytosol)
   Genes: WP_083153845.1

9. Purine-nucleoside phosphorylase (Deoxyinosine) (PUNP6), EC 2.4.2.4
   Deoxyinosine + Phosphate ⇌ 2-Deoxy-D-ribose 1-phosphate + Hypoxanthine  (cytosol)
   Genes: WP_083153845.1

10. Purine-nucleoside phosphorylase (Deoxyadenosine) (PUNP2), EC 2.4.2.1
   Deoxyadenosine + Phosphate ⇌ 2-Deoxy-D-ribose 1-phosphate + Adenine  (cytosol)
   Genes: WP_083153845.1

11. Purine-nucleoside phosphorylase (Deoxyguanosine) (PUNP4), EC 2.4.2.4
   Deoxyguanosine + Phosphate ⇌ 2-Deoxy-D-ribose 1-phosphate + Guanine  (cytosol)
   Genes: WP_083153845.1

12. Thymidine phosphorylase (TMDPP), EC 2.4.2.4
   Phosphate + Thymidine ⇌ 2-Deoxy-D-ribose 1-phosphate + Thymine  (cytosol)
   Genes: WP_083154107.1

13. Guanine deaminase (GUAD), EC 3.5.4.3
   Guanine + H+ + H2O → Ammonium + Xanthine  (cytosol)
   Genes: WP_083149188.1 or WP_083157313.1

14. Xanthine dehydrogenase (XAND), EC 1.17.1.4
   H2O + NAD+ + Xanthine → H+ + NADH + Urate  (cytosol)
   Genes: WP_083150478.1 or WP_083152784.1 or WP_083153521.1

15. Xanthine phosphoribosyltransferase (XPPT), EC 2.4.2.8
   5-Phospho-alpha-D-ribose 1-diphosphate + Xanthine → Diphosphate + Xanthosine 5'-phosphate  (cytosol)
   Genes: WP_083157385.1

16. Guanine phosphoribosyltransferase (GUAPRT), EC 2.4.2.8
   Guanine + 5-Phospho-alpha-D-ribose 1-diphosphate → GMP + Diphosphate  (cytosol)
   Genes: WP_083157385.1

17. Guanylate kinase (GMP:ATP) (GK1), EC 2.7.4.8
   ATP + GMP ⇌ ADP + GDP  (cytosol)
   Genes: WP_083149642.1

18. Purine-nucleoside phosphorylase (Guanosine) (PUNP3), EC 2.4.2.15
   Guanosine + Phosphate ⇌ Guanine + Alpha-D-Ribose 1-phosphate  (cytosol)
   Genes: WP_083153845.1

19. Adenine phosphoribosyltransferase (ADPT), EC 2.4.2.8
   Adenine + 5-Phospho-alpha-D-ribose 1-diphosphate → AMP + Diphosphate  (cytosol)
   Genes: WP_083149720.1

20. Adenylate kinase (ADK1), EC 2.7.4.3
   AMP + ATP ⇌ 2 ADP  (cytosol)
   Genes: WP_083155986.1

21. Adentylate kinase (GTP) (ADK3), EC 2.7.4.4
   AMP + GTP ⇌ ADP + GDP  (cytosol)
   Genes: WP_083155986.1

22. Adenylate cyclase (ADNCYC), EC 4.6.1.1
   ATP → CAMP + Diphosphate  (cytosol)
   Genes: WP_083149050.1 or WP_083152140.1 or WP_083152835.1 or WP_083152876.1 or WP_083157103.1 or (WP_083154744.1 and WP_083155224.1)

23. 3',5'-cyclic-nucleotide phosphodiesterase (PDE1), EC 3.1.4.53
   CAMP + H2O → AMP + H+  (cytosol)

24. Adenosine kinase (ADNK1), EC 2.7.1.74
   Adenosine + ATP → ADP + AMP + H+  (cytosol)
   Genes: WP_083157331.1

25. ADPribose diphosphatase (ADPRDP), EC 3.6.1.13
   ADPribose + H2O → AMP + 2 H+ + Alpha-D-Ribose 5-phosphate  (cytosol)
   Genes: WP_083149518.1 or WP_083151645.1 or WP_083152334.1 or WP_083152375.1 or WP_083157045.1 or WP_083157684.1

26. Ap4A synthetase (AP4AS), EC 2.7.7
   2 ATP + H+ → P1,P4-Bis(5'-adenosyl) tetraphosphate + Diphosphate  (cytosol)
   Genes: WP_083152842.1

27. Ap4A hydrolase (AP4AH), EC 3.6.1.41
   P1,P4-Bis(5'-adenosyl) tetraphosphate + H2O → 2 ADP + 2 H+  (cytosol)

28. ATP amine hydrolysis (spontaneous) (ATPHs), EC 3.5.4.18
   ATP + H+ + H2O → ITP + Ammonium  (cytosol)
   Genes: none (spontaneous)

29. Adentylate kinase (ITP) (ADK4)
   AMP + ITP ⇌ ADP + IDP  (cytosol)
   Genes: WP_083155986.1

30. Nucleoside-triphosphatase (ITP) (NTP10), EC 3.6.1.5
   H2O + ITP → H+ + IDP + Phosphate  (cytosol)
   Genes: WP_083154246.1

31. Nucleoside triphosphate pyrophosphorylase (itp) (NTPP9), EC 3.6.1.8
   H2O + ITP → H+ + IMP + Diphosphate  (cytosol)
   Genes: WP_083154512.1

32. Cytosine deaminase (CSND), EC 3.5.4.1
   Cytosine + H+ + H2O → Ammonium + Uracil  (cytosol)
   Genes: WP_083155018.1

33. Pyrimidine oxygenase (PYROX)
   H+ + NADH + O2 + Uracil → NAD+ + Ureidoacrylate peracid  (cytosol)
   Genes: (WP_083150063.1 and WP_083155040.1) or (WP_083155040.1 and WP_083157817.1)

34. Peroxyureidoacrylate hydrolase (URACPAH), EC 3.5.1.110
   H2O + Ureidoacrylate peracid → Carbamate + H+ + Peroxyaminoacrylate  (cytosol)
   Genes: WP_083149214.1

35. Carbamate deaminase (CBMD), EC 4.2.1.104
   Carbamate + 2 H+ → CO2 + Ammonium  (cytosol)
   Genes: none (spontaneous)

36. Peroxyaminoacrylate reductase (POAACR)
   NADH + Peroxyaminoacrylate → 3-Aminoacrylate + H2O + NAD+  (cytosol)
   Genes: WP_083156274.1

37. 3-aminoacrylate hydrolase (3AMACHYD), EC 3.5.1.-
   3-Aminoacrylate + H+ + H2O → Malonate semialdehyde + Ammonium  (cytosol)
   Genes: WP_083149580.1 or WP_083156953.1

38. Uracil phosphoribosyltransferase (UPPRT), EC 2.4.2.9
   5-Phospho-alpha-D-ribose 1-diphosphate + Uracil → Diphosphate + UMP  (cytosol)
   Genes: WP_083149648.1 or WP_083153853.1

39. 5'-nucleotidase (UMP) (NTD2), EC 3.1.3.5
   H2O + UMP → Phosphate + Uridine  (cytosol)
   Genes: WP_083150514.1

40. Uridine kinase  ATPUridine (URIK1), EC 2.7.1.48
   ATP + Uridine → ADP + H+ + UMP  (cytosol)
   Genes: WP_083150508.1

41. UMP kinase (UMPK), EC 2.7.4.4
   ATP + UMP ⇌ ADP + UDP  (cytosol)
   Genes: WP_083149927.1 or WP_083157690.1

42. Uridine kinase (GTP:Uridine) (URIK2), EC 2.7.1.48
   GTP + Uridine → GDP + H+ + UMP  (cytosol)
   Genes: WP_083150508.1

43. Cytidine deaminase (CYTD), EC 3.5.4.5
   Cytidine + H+ + H2O → Ammonium + Uridine  (cytosol)
   Genes: WP_083154109.1

44. ATP:cytidine 5'-phosphotransferase (CYTDK1), EC 2.7.1.48
   ATP + Cytidine → ADP + CMP + H+  (cytosol)
   Genes: WP_083150508.1

45. Cytidine kinase (GTP) (CYTDK2), EC 2.7.1.48
   Cytidine + GTP → CMP + GDP + H+  (cytosol)
   Genes: WP_083150508.1

46. Cytidylate kinase (CMP) (CYTK1), EC 2.7.4.25
   ATP + CMP ⇌ ADP + CDP  (cytosol)
   Genes: WP_083157690.1

47. Nucleoside-diphosphate kinase (ATP:CDP) (NDPK3), EC 2.7.4.6
   ATP + CDP ⇌ ADP + CTP  (cytosol)
   Genes: WP_083150152.1

48. Nucleoside-triphosphatase (CTP) (NTP5), EC 3.6.1.5
   CTP + H2O → CDP + H+ + Phosphate  (cytosol)
   Genes: WP_083154246.1

49. Ribonucleoside-diphosphate reductase (CDP) (RNDR3), EC 1.17.4.1
   CDP + Reduced thioredoxin → DCDP + H2O + Oxidized thioredoxin  (cytosol)
   Genes: WP_083151634.1 or WP_083157549.1 or (WP_083150405.1 and WP_083150414.1)

50. Cytidylate kinase (dCMP) (CYTK2), EC 2.7.4.25
   ATP + DCMP ⇌ ADP + DCDP  (cytosol)
   Genes: WP_083157690.1

51. Nucleoside-diphosphate kinase (ATP:dCDP) (NDPK7), EC 2.7.4.6
   ATP + DCDP ⇌ ADP + DCTP  (cytosol)
   Genes: WP_083150152.1

52. DCTP deaminase (DCTPD), EC 3.5.4.13
   DCTP + H+ + H2O → DUTP + Ammonium  (cytosol)
   Genes: WP_083152748.1

53. DUTP diphosphatase (DUTPDP), EC 3.6.1.23
   DUTP + H2O → DUMP + H+ + Diphosphate  (cytosol)
   Genes: WP_083156287.1

54. 5'-nucleotidase (dUMP) (NTD1), EC 3.1.3.89
   DUMP + H2O → Deoxyuridine + Phosphate  (cytosol)
   Genes: WP_083150514.1

55. Deoxyuridine kinase (ATP:Deoxyuridine) (DURIK1), EC 2.7.1.21
   ATP + Deoxyuridine → ADP + DUMP + H+  (cytosol)

56. Thymidylate synthase (TMDS), EC 2.1.1.45
   DUMP + 5,10-Methylenetetrahydrofolate → 7,8-Dihydrofolate + DTMP  (cytosol)
   Genes: WP_083149796.1 or WP_083149801.1 or WP_083153939.1

57. DTMP kinase (DTMPK), EC 2.7.4.9
   ATP + DTMP ⇌ ADP + DTDP  (cytosol)
   Genes: WP_083154291.1

58. Nucleoside-diphosphate kinase (ATP:dTDP) (NDPK4), EC 2.7.4.6
   ATP + DTDP ⇌ ADP + DTTP  (cytosol)
   Genes: WP_083150152.1

59. Nucleoside triphosphate pyrophosphorylase (dttp) (NTPP7), EC 3.6.1.19
   DTTP + H2O → DTMP + H+ + Diphosphate  (cytosol)
   Genes: WP_083148952.1

60. 5'-nucleotidase (dTMP) (NTD5), EC 3.1.3.89
   DTMP + H2O → Phosphate + Thymidine  (cytosol)
   Genes: WP_083150514.1

61. Nucleoside-diphosphate kinase (ATP:dUDP) (NDPK6), EC 2.7.4.6
   ATP + DUDP ⇌ ADP + DUTP  (cytosol)
   Genes: WP_083150152.1

62. Nucleoside triphosphate pyrophosphorylase (dctp) (NTPP3), EC 3.6.1.65
   DCTP + H2O → DCMP + H+ + Diphosphate  (cytosol)
   Genes: WP_083148952.1 or WP_083152375.1 or WP_083157406.1

63. Nucleoside triphosphate pyrophosphorylase (ctp) (NTPP4), EC 3.6.1.8
   CTP + H2O → CMP + H+ + Diphosphate  (cytosol)
   Genes: WP_083148952.1 or WP_083152375.1 or WP_083157406.1

64. Ribonucleoside triphosphate reductase  CTP (RNTR3), EC 1.17.4.2
   CTP + Reduced thioredoxin → DCTP + H2O + Oxidized thioredoxin  (cytosol)
   Genes: WP_083149574.1

65. Diguanylate cyclase (DGUNC)
   2 GTP → 2 Diphosphate + Cyclic diguanosine monophosphate  (cytosol)
   Genes: WP_083149010.1 or WP_083149355.1 or WP_083149710.1 or WP_083151072.1 or WP_083153041.1

66. GTP diphosphohydrolase (GTPH1), EC 3.6.1.5
   GTP + 2 H2O → GMP + 2 H+ + 2 Phosphate  (cytosol)
   Genes: WP_083149719.1

67. GTP amine hydrolysis (spontaneous) (GTPHs)
   GTP + H+ + H2O → Ammonium + XTP  (cytosol)
   Genes: none (spontaneous)

68. Nucleoside triphosphate pyrophosphorylase (xtp) (NTPP11), EC 3.6.1.66
   H2O + XTP → H+ + Diphosphate + Xanthosine 5'-phosphate  (cytosol)
   Genes: WP_083154512.1

69. Linear diguanylate phosphodiesterase (LDGUNPD)
   H2O + 5-Phosphoguanylyl(3->5)guanosine → 2 GMP + H+  (cytosol)

70. Nucleoside-diphosphate kinase (ATP:GDP) (NDPK1), EC 2.7.4.6
   ATP + GDP ⇌ ADP + GTP  (cytosol)
   Genes: WP_083150152.1

71. Nucleoside-diphosphate kinase (ATP:UDP) (NDPK2), EC 2.7.4.6
   ATP + UDP ⇌ ADP + UTP  (cytosol)
   Genes: WP_083150152.1

72. Nucleoside triphosphate pyrophosphorylase (utp) (NTPP8), EC 3.6.1.8
   H2O + UTP → H+ + Diphosphate + UMP  (cytosol)
   Genes: WP_083148952.1

73. Ribonucleoside triphosphate reductase  UTP (RNTR4), EC 1.17.4.2
   Reduced thioredoxin + UTP → DUTP + H2O + Oxidized thioredoxin  (cytosol)
   Genes: WP_083149574.1

74. Nicotinate-nucleotide adenylyltransferase (NNATr), EC 2.7.7.18
   ATP + H+ + Nicotinate D-ribonucleotide ⇌ Deamino-NAD+ + Diphosphate  (cytosol)
   Genes: WP_083150130.1

75. Nucleoside-triphosphatase (GTP) (NTP3), EC 3.6.5.6
   GTP + H2O → GDP + H+ + Phosphate  (cytosol)
   Genes: WP_083154246.1

76. Nucleoside triphosphate pyrophosphorylase (gtp) (NTPP2), EC 3.6.1.8
   GTP + H2O → GMP + H+ + Diphosphate  (cytosol)
   Genes: WP_083148952.1

77. Nucleoside triphosphate pyrophosphorylase (atp) (NTPP6), EC 3.6.1.8
   ATP + H2O → AMP + H+ + Diphosphate  (cytosol)
   Genes: WP_083148952.1

78. Nucleoside triphosphate tripolyhydrolase (NTPTP2)
   GTP + H2O → Guanosine + Inorganic triphosphate  (cytosol)
   Genes: WP_083155742.1

79. Ribonucleoside-diphosphate reductase (ADP) (RNDR1), EC 1.17.4.1
   ADP + Reduced thioredoxin → DADP + H2O + Oxidized thioredoxin  (cytosol)
   Genes: WP_083151634.1 or WP_083157549.1

80. Deoxyadenylate kinase (DADK), EC 2.7.4.3
   ATP + DAMP ⇌ ADP + DADP  (cytosol)
   Genes: WP_083151648.1

81. Nucleoside-diphosphate kinase (ATP:dADP) (NDPK8), EC 2.7.4.6
   ATP + DADP ⇌ ADP + DATP  (cytosol)
   Genes: WP_083150152.1

82. DATP amine hydrolysis (spontaneous) (DATPHs)
   DATP + H+ + H2O → DITP + Ammonium  (cytosol)
   Genes: none (spontaneous)

83. Nucleoside triphosphate pyrophosphorylase (ditp) (NTPP10), EC 3.6.1.66
   DITP + H2O → DIMP + H+ + Diphosphate  (cytosol)
   Genes: WP_083154512.1

84. 5'-nucleotidase (dIMP) (NTD12)
   DIMP + H2O → Deoxyinosine + Phosphate  (cytosol)

85. Nucleoside triphosphate pyrophosphorylase (datp) (NTPP5), EC 3.6.1.19
   DATP + H2O → DAMP + H+ + Diphosphate  (cytosol)
   Genes: WP_083148952.1

86. Ribonucleoside-diphosphate reductase (GDP) (RNDR2), EC 1.17.4.1
   GDP + Reduced thioredoxin → DGDP + H2O + Oxidized thioredoxin  (cytosol)
   Genes: WP_083151634.1 or WP_083157549.1 or (WP_083150405.1 and WP_083150414.1)

87. Deoxyguanylate kinase (dGMP:ATP) (DGK1), EC 2.7.4.8
   ATP + DGMP ⇌ ADP + DGDP  (cytosol)
   Genes: WP_083149642.1

88. Nucleoside-diphosphate kinase (ATP:dGDP) (NDPK5), EC 2.7.4.6
   ATP + DGDP ⇌ ADP + DGTP  (cytosol)
   Genes: WP_083150152.1

89. Nucleoside triphosphate pyrophosphorylase (dgtp) (NTPP1), EC 3.6.1.19
   DGTP + H2O → DGMP + H+ + Diphosphate  (cytosol)
   Genes: WP_083148952.1

90. Nucleoside triphosphate tripolyhydrolase (NTPTP1), EC 3.1.5.1
   DGTP + H2O → Deoxyguanosine + Inorganic triphosphate  (cytosol)
   Genes: WP_083155742.1

91. Ribonucleoside-diphosphate reductase (UDP) (RNDR4), EC 1.17.4.1
   Reduced thioredoxin + UDP → DUDP + H2O + Oxidized thioredoxin  (cytosol)
   Genes: WP_083151634.1 or WP_083157549.1

92. Ribonucleoside triphosphate reductase  ATP (RNTR1), EC 1.17.4.2
   ATP + Reduced thioredoxin → DATP + H2O + Oxidized thioredoxin  (cytosol)
   Genes: WP_083149574.1

93. Ribonucleoside triphosphate reductase  GTP (RNTR2), EC 1.17.4.2
   GTP + Reduced thioredoxin → DGTP + H2O + Oxidized thioredoxin  (cytosol)
   Genes: WP_083149574.1